MapMan bin: Secondary metabolism > terpenoids > methylerythritol phosphate (MEP) pathway > 2-C-methyl-D-erythritol 2,4-cyclodiphosphate synthase
Species: Coffea canephora
Database: MapMan bin assignment (PLAZA 5.0)
Identifier: 9.1.2.6
Parent bin: Secondary metabolism > terpenoids > methylerythritol phosphate (MEP) pathway

Genes assigned to this bin (1):
- Cc08_g15230
